One subsystem of EMBL GEMs Aquabacterium parvum B6, a genome-scale metabolic model of Aquabacterium parvum B6: 27 reactions and 16 genes.
The model file names no subsystems; reactions are grouped by the subsystem or pathway that their identifiers have in BiGG, VMH, KEGG or MetaCyc, so a group may be only a fragment of its pathway.

- Acetaldehyde [extracellular space] <=> Acetaldehyde [cytosol]. Acetaldehyde reversible transport, spontaneous (no gene).
- L-Aspartate [extracellular space] + 2 H+ [extracellular space] => L-Aspartate [cytosol] + 2 H+ [cytosol]. Aspartate transport via proton symport (2 H), encoded by WP_083506155.1.
- Benzoate [extracellular space] <=> Benzoate [cytosol]. Benzoate transport (diffusion), spontaneous (no gene).
- 1,5-Diaminopentane [cytosol] + H+ [extracellular space] + L-Lysine [extracellular space] => H+ [cytosol] + L-Lysine [cytosol] + 1,5-Diaminopentane [extracellular space]. Lysine/Cadaverine antiporter, no gene assigned.
- CO2 [extracellular space] <=> CO2 [cytosol]. CO2 transporter via diffusion, spontaneous (no gene).
- ATP [cytosol] + H2O [cytosol] + Deoxyribose [extracellular space] => ADP [cytosol] + H+ [cytosol] + Phosphate [cytosol] + Deoxyribose [cytosol]. Deoxyribose transport via ABC system, no gene assigned.
- Ethanolamine [extracellular space] <=> Ethanolamine [cytosol]. Ethanolamine transport via diffusion  extracellular, no gene assigned.
- Fumarate [extracellular space] + 2 H+ [extracellular space] => Fumarate [cytosol] + 2 H+ [cytosol]. Fumarate transport via proton symport (2 H), encoded by WP_083506155.1.
- D-Glyceraldehyde [extracellular space] <=> D-Glyceraldehyde [cytosol]. Glyceraldehyde facilitated diffusion, encoded by WP_058087126.1.
- Glycerol [cytosol] <=> Glycerol [extracellular space]. Glycerol transport via channel, encoded by WP_058087126.1.
- H2O [extracellular space] <=> H2O [cytosol]. H2O transport via diffusion, encoded by WP_058088365.1 (can also be spontaneous).
- Hydrogen sulfide [extracellular space] <=> Hydrogen sulfide [cytosol]. H2St, spontaneous (no gene).
- H+ [extracellular space] + Potassium [extracellular space] => H+ [cytosol] + Potassium [cytosol]. Potassium reversible transport  via proton symport, encoded by WP_058086559.1 or WP_083505843.1.
- H+ [extracellular space] + L-Lactate [extracellular space] <=> H+ [cytosol] + L-Lactate [cytosol]. L lactate reversible transport via proton symport, no gene assigned.
- 2 H+ [extracellular space] + L-Malate [extracellular space] => 2 H+ [cytosol] + L-Malate [cytosol]. Malate transport via proton symport (2 H), encoded by WP_083506155.1.
- Sodium [cytosol] + H+ [extracellular space] => H+ [cytosol] + Sodium [extracellular space]. Sodium proton antiporter  HNA is 11, encoded by WP_058087675.1 or WP_058087677.1 or WP_058087679.1 or WP_058087680.1.
- Ammonium [extracellular space] <=> Ammonium [cytosol]. Ammonia reversible transport, encoded by WP_058088092.1 or WP_058089397.1 (can also be spontaneous).
- NMN [extracellular space] => NMN [cytosol]. NMN permease, encoded by WP_058088504.1.
- Nitric oxide [extracellular space] <=> Nitric oxide [cytosol]. NO transport (diffusion), no gene assigned.
- O2 [extracellular space] <=> O2 [cytosol]. O2 transport  diffusion, spontaneous (no gene).
- H+ [extracellular space] + Phosphate [extracellular space] <=> H+ [cytosol] + Phosphate [cytosol]. Phosphate reversible transport via symport, encoded by WP_058086840.1.
- Sodium [extracellular space] + (R)-Pantothenate [extracellular space] <=> Sodium [cytosol] + (R)-Pantothenate [cytosol]. Pantothenate sodium symporter, encoded by WP_058087906.1.
- H+ [extracellular space] + L-Proline [extracellular space] <=> H+ [cytosol] + L-Proline [cytosol]. L proline reversible transport via proton symport, encoded by WP_058087906.1 or WP_083506311.1.
- Spermidine [cytosol] + H+ [extracellular space] => H+ [cytosol] + Spermidine [extracellular space]. Spermidine transport out via proton antiport, encoded by WP_058086135.1.
- Urea [extracellular space] <=> Urea [cytosol]. Urea transport via facilitate diffusion, encoded by WP_058087126.1.
- 2 H+ [extracellular space] + Succinate [extracellular space] => 2 H+ [cytosol] + Succinate [cytosol]. Succinate transport via proton symport (2 H), encoded by WP_083506155.1.
- Succinate [cytosol] + H+ [extracellular space] => H+ [cytosol] + Succinate [extracellular space]. Succinate transport out via proton antiport, no gene assigned.

Genes: WP_083506155.1, WP_058087126.1, WP_058088365.1, WP_058086559.1, WP_083505843.1, WP_058087675.1, WP_058087677.1, WP_058087679.1, WP_058087680.1, WP_058088092.1, WP_058089397.1, WP_058088504.1, WP_058086840.1, WP_058087906.1, WP_083506311.1, WP_058086135.1

Subsystem: Transport, extracellular